Pathway: Terpenoid backbone biosynthesis - Enterobacter kobei ENHKU01
KEGG pathway eno00900
Organism: Enterobacter kobei ENHKU01 (Prokaryotes > Bacteria > Enterobacteria > Enterobacter)
Genes are placed on KEGG's reference pathway by orthology. The organism may not use every step.
Class: Metabolism > Metabolism of terpenoids and polyketides

Terpenoids, also known as isoprenoids, are a large class of natural products consisting of isoprene (C5) units. There are two biosynthetic pathways, the mevalonate pathway and the non-mevalonate pathway or the MEP/DOXP pathway, for the terpenoid building blocks: isopentenyl diphosphate (IPP) and dimethylallyl diphosphate (DMAPP). The action of prenyltransferases then generates higher-order building blocks: geranyl diphosphate (GPP), farsenyl diphosphate (FPP), and geranylgeranyl diphosphate (GGPP), which are the precursors of monoterpenoids (C10), sesquiterpenoids (C15), and diterpenoids (C20), respectively. Condensation of these building blocks gives rise to the precursors of sterols (C30) and carotenoids (C40). The MEP/DOXP pathway is absent in higher animals and fungi, but in green plants the MEP/DOXP and mevalonate pathways co-exist in separate cellular compartments. The MEP/DOXP pathway, operating in the plastids, is responsible for the formation of essential oil monoterpenes and linalyl acetate, some sesquiterpenes, diterpenes, and carotenoids and phytol. The mevalonate pathway, operating in the cytosol, gives rise to triterpenes, sterols, and most sesquiterpenes.

C5 isoprenoid biosynthesis, non-mevalonate pathway (module M00096, complete in this genome)
1) D-Glyceraldehyde 3-phosphate + Pyruvate <=> 1-Deoxy-D-xylulose 5-phosphate. Pyruvate + D-Glyceraldehyde 3-phosphate <=> 1-Deoxy-D-xylulose 5-phosphate + CO2 (R05636, EC 2.2.1.7). Catalysed by 1-deoxy-D-xylulose-5-phosphate synthase: ECENHK_05055.
2) 1-Deoxy-D-xylulose 5-phosphate => 2-C-Methyl-D-erythritol 4-phosphate. 2-C-Methyl-D-erythritol 4-phosphate + NADP+ <=> 1-Deoxy-D-xylulose 5-phosphate + NADPH + H+ (R05688, EC 1.1.1.267). Catalysed by 1-deoxy-D-xylulose-5-phosphate reductoisomerase: ECENHK_04315.
3) 2-C-Methyl-D-erythritol 4-phosphate => 4-(Cytidine 5'-diphospho)-2-C-methyl-D-erythritol. 2-C-Methyl-D-erythritol 4-phosphate + CTP <=> 4-(Cytidine 5'-diphospho)-2-C-methyl-D-erythritol + Diphosphate (R05633, EC 2.7.7.60). Catalysed by 2-C-methyl-D-erythritol 4-phosphate cytidylyltransferase: ispD (ECENHK_17715).
4) 4-(Cytidine 5'-diphospho)-2-C-methyl-D-erythritol => 2-Phospho-4-(cytidine 5'-diphospho)-2-C-methyl-D-erythritol. 4-(Cytidine 5'-diphospho)-2-C-methyl-D-erythritol + ATP <=> 2-Phospho-4-(cytidine 5'-diphospho)-2-C-methyl-D-erythritol + ADP (R05634, EC 2.7.1.148). Catalysed by 4-diphosphocytidyl-2-C-methyl-D-erythritol kinase: ipk (ECENHK_13000).
5) 2-Phospho-4-(cytidine 5'-diphospho)-2-C-methyl-D-erythritol => 2-C-Methyl-D-erythritol 2,4-cyclodiphosphate. 2-Phospho-4-(cytidine 5'-diphospho)-2-C-methyl-D-erythritol <=> 2-C-Methyl-D-erythritol 2,4-cyclodiphosphate + CMP (R05637, EC 4.6.1.12). Catalysed by 2-C-methyl-D-erythritol 2,4-cyclodiphosphate synthase: ispF (ECENHK_17710).
6) 2-C-Methyl-D-erythritol 2,4-cyclodiphosphate => 1-Hydroxy-2-methyl-2-butenyl 4-diphosphate. 2-C-Methyl-D-erythritol 2,4-cyclodiphosphate + 2 Reduced ferredoxin <=> 1-Hydroxy-2-methyl-2-butenyl 4-diphosphate + H2O + 2 Oxidized ferredoxin (R08689, EC 1.17.7.1). Catalysed by (E)-4-hydroxy-3-methylbut-2-enyl-diphosphate synthase: ispG (ECENHK_16430). Alternatively: 1-Hydroxy-2-methyl-2-butenyl 4-diphosphate + H2O + Oxidized flavodoxin <=> 2-C-Methyl-D-erythritol 2,4-cyclodiphosphate + Reduced flavodoxin (R10859, EC 1.17.7.3). Catalysed by (E)-4-hydroxy-3-methylbut-2-enyl-diphosphate synthase: ispG.
7) 1-Hydroxy-2-methyl-2-butenyl 4-diphosphate => Isopentenyl diphosphate. 1-Hydroxy-2-methyl-2-butenyl 4-diphosphate + 2 Reduced ferredoxin + 2 H+ <=> Isopentenyl diphosphate + 2 Oxidized ferredoxin + H2O (R05884, EC 1.17.7.4). Catalysed by 4-hydroxy-3-methylbut-2-en-1-yl diphosphate reductase: ispH (ECENHK_03570).
8) Isopentenyl diphosphate <=> Dimethylallyl diphosphate (R01123, EC 5.3.3.2). Catalysed by isopentenyl-diphosphate Delta-isomerase: ECENHK_18240.

C10-C20 isoprenoid biosynthesis, bacteria (module M00364, complete in this genome)
1) Dimethylallyl diphosphate + Isopentenyl diphosphate => Geranyl diphosphate. Dimethylallyl diphosphate + Isopentenyl diphosphate <=> Diphosphate + Geranyl diphosphate (R01658, EC 2.5.1.1). Catalysed by farnesyl diphosphate synthase: ECENHK_05060.
2) Geranyl diphosphate + Isopentenyl diphosphate => trans,trans-Farnesyl diphosphate. Geranyl diphosphate + Isopentenyl diphosphate <=> Diphosphate + trans,trans-Farnesyl diphosphate (R02003, EC 2.5.1.10). Catalysed by farnesyl diphosphate synthase: ECENHK_05060.
3) trans,trans-Farnesyl diphosphate + Isopentenyl diphosphate => Geranylgeranyl diphosphate. Reaction R02061. No gene is listed for this step.

Further reactions
* Acetyl-CoA <=> Acetoacetyl-CoA. 2 Acetyl-CoA <=> CoA + Acetoacetyl-CoA (R00238, EC 2.3.1.9). Catalysed by acetyl-CoA C-acetyltransferase: ECENHK_09225, ECENHK_18080.
* trans-Anhydromevalonate 5-phosphate => Isopentenyl phosphate. trans-Anhydromevalonate 5-phosphate <=> Isopentenyl phosphate + CO2 (R12895, EC 4.1.1.126). Catalysed by flavin prenyltransferase: ECENHK_15635, ECENHK_17660.
* 1-Hydroxy-2-methyl-2-butenyl 4-diphosphate => Dimethylallyl diphosphate. Dimethylallyl diphosphate + 2 Oxidized ferredoxin + H2O <=> 1-Hydroxy-2-methyl-2-butenyl 4-diphosphate + 2 Reduced ferredoxin + 2 H+ (R08210, EC 1.17.7.4). Catalysed by 4-hydroxy-3-methylbut-2-en-1-yl diphosphate reductase: ispH.
* trans,trans-Farnesyl diphosphate => di-trans,poly-cis-Undecaprenyl diphosphate. trans,trans-Farnesyl diphosphate + 8 Isopentenyl diphosphate <=> di-trans,poly-cis-Undecaprenyl diphosphate + 8 Diphosphate (R06447, EC 2.5.1.31). Catalysed by undecaprenyl diphosphate synthase: ECENHK_04320.
* trans,trans-Farnesyl diphosphate => all-trans-Octaprenyl diphosphate. trans,trans-Farnesyl diphosphate + 5 Isopentenyl diphosphate <=> all-trans-Octaprenyl diphosphate + 5 Diphosphate (R09248, EC 2.5.1.90). Catalysed by octaprenyl-diphosphate synthase: ECENHK_19655.

Compounds on the reference map, across all species
Pyruvate; Acetyl-CoA; D-Glyceraldehyde 3-phosphate; Isopentenyl diphosphate; Dimethylallyl diphosphate; Acetoacetyl-CoA; Geranyl diphosphate; Geranylgeranyl diphosphate; (S)-3-Hydroxy-3-methylglutaryl-CoA; (R)-Mevalonate; trans,trans-Farnesyl diphosphate; (R)-5-Phosphomevalonate; (2E,6E)-Farnesol; (R)-5-Diphosphomevalonate; all-trans-Hexaprenyl diphosphate; cis-1,4-Polyisoprene; 2-trans,6-trans-Farnesal; all-trans-Nonaprenyl diphosphate; all-trans-Octaprenyl diphosphate; all-trans-Heptaprenyl diphosphate; Protein C-terminal S-farnesyl-L-cysteine; di-trans,poly-cis-Undecaprenyl diphosphate; Protein C-terminal S-farnesyl-L-cysteine methyl ester; Phytyl diphosphate; ditrans,polycis-Polyprenyl diphosphate; Polyprenol; 2-C-Methyl-D-erythritol 4-phosphate; 4-(Cytidine 5'-diphospho)-2-C-methyl-D-erythritol; 2-Phospho-4-(cytidine 5'-diphospho)-2-C-methyl-D-erythritol; 1-Deoxy-D-xylulose 5-phosphate; 2-C-Methyl-D-erythritol 2,4-cyclodiphosphate; 1-Hydroxy-2-methyl-2-butenyl 4-diphosphate; Isoprene; 2-cis,6-trans-Farnesyl diphosphate; all-trans-Decaprenyl diphosphate; trans,octacis-Decaprenyl diphosphate; Farnesylcysteine; 2-cis,6-cis-Farnesyl diphosphate; tritrans,heptacis-Undecaprenyl diphosphate; trans,polycis-Polyprenyl diphosphate; S-Farnesyl protein; trans,trans-Farnesyl phosphate; Isopentenyl phosphate; (R)-Mevalonate 3-phosphate; (R)-Mevalonate 3,5-bisphosphate; trans-Anhydromevalonate 5-phosphate

Modules complete in this genome
* C10-C20 isoprenoid biosynthesis, bacteria (M00364)
* C5 isoprenoid biosynthesis, non-mevalonate pathway (M00096)

Related pathways
* Glycolysis / Gluconeogenesis; Ubiquinone and other terpenoid-quinone biosynthesis; Cysteine and methionine metabolism
